UDP-N-acetyl-alpha-D-glucosamine biosynthesis in Conexibacter arvalis

Class: Nucleotide-sugar biosynthesis. Proteins placed by automatic annotation (unreviewed entries).

Sub-pathway: UDP-N-acetyl-alpha-D-glucosamine from N-acetyl-alpha-D-glucosamine 1-phosphate
Step 1 of 1: UDP-N-acetylglucosamine diphosphorylase (EC 2.7.7.23); glucosamine-1-phosphate N-acetyltransferase (EC 2.3.1.157). Genes: glmU (BDZ31_001306, A0A840IBY5)
  N-acetyl-alpha-D-glucosamine 1-phosphate + UTP + H(+) = UDP-N-acetyl-alpha-D-glucosamine + diphosphate [RHEA:13509]
  alpha-D-glucosamine 1-phosphate + acetyl-CoA = N-acetyl-alpha-D-glucosamine 1-phosphate + CoA + H(+) [RHEA:13725]
